AGORA2 Lysinibacillus sphaericus OT4b49: Peptide metabolism
Organism: Lysinibacillus sphaericus OT4b49
18 reactions and 5 genes.
Reactions are grouped by the subsystem they have in other AGORA2 strains.

1. Hydrolysis of L-alanyl-L-aspartate, EC 3.4.11.23
   L-alanyl-L-aspartate + H2O <=> L-alanine + L-aspartate  (cytoplasm)
   Genes: Lysinibacillus_sphaericus_OT4b49__.RAST.CDS.3394 or Lysinibacillus_sphaericus_OT4b49__.RAST.CDS.3098 or Lysinibacillus_sphaericus_OT4b49__.RAST.CDS.2130 or Lysinibacillus_sphaericus_OT4b49__.RAST.CDS.3556 or Lysinibacillus_sphaericus_OT4b49__.RAST.CDS.2384

2. Hydrolysis of L-alanyl-L-glutamine, EC 3.4.11.23
   L-alanyl-L-glutamine + H2O <=> L-alanine + L-glutamine  (cytoplasm)
   Genes: Lysinibacillus_sphaericus_OT4b49__.RAST.CDS.3394 or Lysinibacillus_sphaericus_OT4b49__.RAST.CDS.3098 or Lysinibacillus_sphaericus_OT4b49__.RAST.CDS.3556 or Lysinibacillus_sphaericus_OT4b49__.RAST.CDS.2384 or Lysinibacillus_sphaericus_OT4b49__.RAST.CDS.2130

3. Hydrolysis of L-alanyl-L-glutamate, EC 3.4.11.23
   L-alanyl-L-glutamate + H2O <=> L-alanine + L-glutamate  (cytoplasm)
   Genes: Lysinibacillus_sphaericus_OT4b49__.RAST.CDS.3394 or Lysinibacillus_sphaericus_OT4b49__.RAST.CDS.3098 or Lysinibacillus_sphaericus_OT4b49__.RAST.CDS.3556 or Lysinibacillus_sphaericus_OT4b49__.RAST.CDS.2384 or Lysinibacillus_sphaericus_OT4b49__.RAST.CDS.2130

4. Hydrolysis of L-alanylglycine, EC 3.4.11.23
   L-alanylglycine + H2O <=> L-alanine + Glycine  (cytoplasm)
   Genes: Lysinibacillus_sphaericus_OT4b49__.RAST.CDS.3394 or Lysinibacillus_sphaericus_OT4b49__.RAST.CDS.3098 or Lysinibacillus_sphaericus_OT4b49__.RAST.CDS.3556 or Lysinibacillus_sphaericus_OT4b49__.RAST.CDS.2130 or Lysinibacillus_sphaericus_OT4b49__.RAST.CDS.2384

5. Hydrolysis of L-alanyl-L-histidine, EC 3.4.11.23
   L-alanyl-L-histidine + H2O <=> L-alanine + L-histidine  (cytoplasm)
   Genes: Lysinibacillus_sphaericus_OT4b49__.RAST.CDS.3394 or Lysinibacillus_sphaericus_OT4b49__.RAST.CDS.3098 or Lysinibacillus_sphaericus_OT4b49__.RAST.CDS.2130 or Lysinibacillus_sphaericus_OT4b49__.RAST.CDS.3556 or Lysinibacillus_sphaericus_OT4b49__.RAST.CDS.2384

6. Hydrolysis of L-alanyl-L-leucine, EC 3.4.11.23
   L-alanyl-L-leucine + H2O <=> L-alanine + L-leucine  (cytoplasm)
   Genes: Lysinibacillus_sphaericus_OT4b49__.RAST.CDS.3394 or Lysinibacillus_sphaericus_OT4b49__.RAST.CDS.3098 or Lysinibacillus_sphaericus_OT4b49__.RAST.CDS.2130 or Lysinibacillus_sphaericus_OT4b49__.RAST.CDS.3556 or Lysinibacillus_sphaericus_OT4b49__.RAST.CDS.2384

7. Hydrolysis of L-alanyl-L-threonine, EC 3.4.11.23
   L-alanyl-L-threonine + H2O <=> L-alanine + L-threonine  (cytoplasm)
   Genes: Lysinibacillus_sphaericus_OT4b49__.RAST.CDS.3394 or Lysinibacillus_sphaericus_OT4b49__.RAST.CDS.3098 or Lysinibacillus_sphaericus_OT4b49__.RAST.CDS.3556 or Lysinibacillus_sphaericus_OT4b49__.RAST.CDS.2130 or Lysinibacillus_sphaericus_OT4b49__.RAST.CDS.2384

8. Hydrolysis of L-methionyl-L-alanine, EC 3.4.11.23
   H2O + L-methionyl-L-alanine <=> L-alanine + L-methionine  (cytoplasm)
   Genes: Lysinibacillus_sphaericus_OT4b49__.RAST.CDS.3394 or Lysinibacillus_sphaericus_OT4b49__.RAST.CDS.3098 or Lysinibacillus_sphaericus_OT4b49__.RAST.CDS.2130 or Lysinibacillus_sphaericus_OT4b49__.RAST.CDS.3556 or Lysinibacillus_sphaericus_OT4b49__.RAST.CDS.2384

9. Hydrolysis of Glycyl-L-methionine, EC 3.4.11.23
   Glycyl-L-methionine + H2O <=> Glycine + L-methionine  (cytoplasm)
   Genes: Lysinibacillus_sphaericus_OT4b49__.RAST.CDS.3394 or Lysinibacillus_sphaericus_OT4b49__.RAST.CDS.3098 or Lysinibacillus_sphaericus_OT4b49__.RAST.CDS.3556 or Lysinibacillus_sphaericus_OT4b49__.RAST.CDS.2384 or Lysinibacillus_sphaericus_OT4b49__.RAST.CDS.2130

10. Hydrolysis of Glycyl-L-asparagine, EC 3.4.11.23
   Glycyl-L-asparagine + H2O <=> L-asparagine + Glycine  (cytoplasm)
   Genes: Lysinibacillus_sphaericus_OT4b49__.RAST.CDS.3394 or Lysinibacillus_sphaericus_OT4b49__.RAST.CDS.3098 or Lysinibacillus_sphaericus_OT4b49__.RAST.CDS.2384 or Lysinibacillus_sphaericus_OT4b49__.RAST.CDS.3556 or Lysinibacillus_sphaericus_OT4b49__.RAST.CDS.2130

11. Hydrolysis of Glycyl-L-aspartate, EC 3.4.11.23
   Glycyl-L-aspartate + H2O <=> L-aspartate + Glycine  (cytoplasm)
   Genes: Lysinibacillus_sphaericus_OT4b49__.RAST.CDS.3394 or Lysinibacillus_sphaericus_OT4b49__.RAST.CDS.3098 or Lysinibacillus_sphaericus_OT4b49__.RAST.CDS.3556 or Lysinibacillus_sphaericus_OT4b49__.RAST.CDS.2130 or Lysinibacillus_sphaericus_OT4b49__.RAST.CDS.2384

12. Hydrolysis of Glycyl-L-glutamine, EC 3.4.11.23
   Glycyl-L-glutamine + H2O <=> L-glutamine + Glycine  (cytoplasm)
   Genes: Lysinibacillus_sphaericus_OT4b49__.RAST.CDS.3394 or Lysinibacillus_sphaericus_OT4b49__.RAST.CDS.3098 or Lysinibacillus_sphaericus_OT4b49__.RAST.CDS.3556 or Lysinibacillus_sphaericus_OT4b49__.RAST.CDS.2384 or Lysinibacillus_sphaericus_OT4b49__.RAST.CDS.2130

13. Hydrolysis of Glycyl-L-glutamate, EC 3.4.11.23
   Glycyl-L-glutamate + H2O <=> L-glutamate + Glycine  (cytoplasm)
   Genes: Lysinibacillus_sphaericus_OT4b49__.RAST.CDS.3394 or Lysinibacillus_sphaericus_OT4b49__.RAST.CDS.3098 or Lysinibacillus_sphaericus_OT4b49__.RAST.CDS.3556 or Lysinibacillus_sphaericus_OT4b49__.RAST.CDS.2384 or Lysinibacillus_sphaericus_OT4b49__.RAST.CDS.2130

14. Hydrolysis of Glycylleucine, EC 3.4.11.2
   Glycylleucine + H2O <=> Glycine + L-leucine  (cytoplasm)
   Genes: Lysinibacillus_sphaericus_OT4b49__.RAST.CDS.3394 or Lysinibacillus_sphaericus_OT4b49__.RAST.CDS.3098 or Lysinibacillus_sphaericus_OT4b49__.RAST.CDS.2384 or Lysinibacillus_sphaericus_OT4b49__.RAST.CDS.3556 or Lysinibacillus_sphaericus_OT4b49__.RAST.CDS.2130

15. Hydrolysis of Glycylphenylalanine, EC 3.4.11.2
   Glycylphenylalanine + H2O <=> Glycine + L-phenylalanine  (cytoplasm)
   Genes: Lysinibacillus_sphaericus_OT4b49__.RAST.CDS.3394 or Lysinibacillus_sphaericus_OT4b49__.RAST.CDS.3098 or Lysinibacillus_sphaericus_OT4b49__.RAST.CDS.3556 or Lysinibacillus_sphaericus_OT4b49__.RAST.CDS.2384 or Lysinibacillus_sphaericus_OT4b49__.RAST.CDS.2130

16. Hydrolysis of Prolylglycine, EC 3.4.13.18
   Glycylproline + H2O <=> Glycine + L-proline  (cytoplasm)
   Genes: Lysinibacillus_sphaericus_OT4b49__.RAST.CDS.3394 or Lysinibacillus_sphaericus_OT4b49__.RAST.CDS.3098 or Lysinibacillus_sphaericus_OT4b49__.RAST.CDS.3556 or Lysinibacillus_sphaericus_OT4b49__.RAST.CDS.2384 or Lysinibacillus_sphaericus_OT4b49__.RAST.CDS.2130

17. Hydrolysis of Glycyl-L-tyrosine, EC 3.4.11.23
   Glycyl-L-tyrosine + H2O <=> Glycine + L-tyrosine  (cytoplasm)
   Genes: Lysinibacillus_sphaericus_OT4b49__.RAST.CDS.3394 or Lysinibacillus_sphaericus_OT4b49__.RAST.CDS.3098 or Lysinibacillus_sphaericus_OT4b49__.RAST.CDS.2384 or Lysinibacillus_sphaericus_OT4b49__.RAST.CDS.3556 or Lysinibacillus_sphaericus_OT4b49__.RAST.CDS.2130

18. Gly-Cys aminopeptidase
   Gly-Cys + H2O => L-cysteine + Glycine  (cytoplasm)
   Genes: Lysinibacillus_sphaericus_OT4b49__.RAST.CDS.3394 or Lysinibacillus_sphaericus_OT4b49__.RAST.CDS.3098 or Lysinibacillus_sphaericus_OT4b49__.RAST.CDS.2384 or Lysinibacillus_sphaericus_OT4b49__.RAST.CDS.3556 or Lysinibacillus_sphaericus_OT4b49__.RAST.CDS.2130

Genes: Lysinibacillus_sphaericus_OT4b49__.RAST.CDS.3394, Lysinibacillus_sphaericus_OT4b49__.RAST.CDS.3098, Lysinibacillus_sphaericus_OT4b49__.RAST.CDS.2130, Lysinibacillus_sphaericus_OT4b49__.RAST.CDS.3556, Lysinibacillus_sphaericus_OT4b49__.RAST.CDS.2384